# Inositol phosphate metabolism - Methanothermus sociabilis JCM 10723
KEGG pathway msoc00562
Organism: Methanothermus sociabilis JCM 10723 (Prokaryotes > Archaea > Methanobacteriota > Methanobacteriales)
The steps and any description are KEGG's general ones. This genome's genes are matched to them by orthology.
Only part of this genome's gene assignments is listed here.
Class: Metabolism > Carbohydrate metabolism

[Reactions]
* Glycerone phosphate => D-Glyceraldehyde 3-phosphate. D-Glyceraldehyde 3-phosphate <=> Glycerone phosphate (R01015, EC 5.3.1.1). Catalysed by triosephosphate isomerase (TIM): tpiA (JCM10723_11770).
